# Cyanoamino acid metabolism - Nocardia yunnanensis
KEGG pathway nyu00460
Organism: Nocardia yunnanensis (Prokaryotes > Bacteria > Actinomycetota > Nocardia)
The steps and any description are KEGG's general ones. This genome's genes are matched to them by orthology.
Class: Metabolism > Metabolism of other amino acids

Reactions
  alpha-Aminopropiononitrile => Alanine. alpha-Aminopropiononitrile + 2 H2O <=> Alanine + Ammonia (R03542, EC 3.5.5.1). Catalysed by nitrilase: D7D52_25550, D7D52_25560.
  gamma-Amino-gamma-cyanobutanoate => Glutamate. gamma-Amino-gamma-cyanobutanoate + 2 H2O <=> Glutamate + Ammonia (R01887, EC 3.5.5.1). Catalysed by nitrilase: D7D52_25550, D7D52_25560.
  L-Asparagine => L-Aspartate. L-Asparagine + H2O <=> L-Aspartate + Ammonia (R00485, EC 3.5.1.1). Catalysed by L-asparaginase: ansA (D7D52_16760).
  3-Cyano-L-alanine => gamma-Glutamyl-beta-cyanoalanine. 3-Cyano-L-alanine + L-Glutamate <=> gamma-Glutamyl-beta-cyanoalanine + H2O (R03970, EC 2.3.2.2). Catalysed by gamma-glutamyltranspeptidase / glutathione hydrolase: ggt (D7D52_12010).
  3-Aminopropiononitrile => gamma-Glutamyl-beta-aminopropiononitrile. 3-Aminopropiononitrile + L-Glutamate <=> gamma-Glutamyl-beta-aminopropiononitrile + H2O (R03971, EC 2.3.2.2). Catalysed by gamma-glutamyltranspeptidase / glutathione hydrolase: ggt.
  Dhurrin => (S)-4-Hydroxymandelonitrile. Dhurrin + H2O <=> (S)-4-Hydroxymandelonitrile + beta-D-Glucose (R10035, EC 3.2.1.21). Catalysed by beta-glucosidase: D7D52_21100; beta-glucosidase: D7D52_10610, D7D52_10690, D7D52_17370, D7D52_17380, D7D52_20665.
  Glycine <=> L-Serine. 5,10-Methylenetetrahydrofolate + Glycine + H2O <=> Tetrahydrofolate + L-Serine (R00945, EC 2.1.2.1). Catalysed by glycine hydroxymethyltransferase: D7D52_01665.
  Prunasin => Mandelonitrile. Prunasin + H2O <=> Mandelonitrile + D-Glucose (R02558, EC 3.2.1.21). Catalysed by beta-glucosidase: D7D52_21100; beta-glucosidase: D7D52_10610, D7D52_10690, D7D52_17370, D7D52_17380, D7D52_20665.
  Amygdalin => Prunasin. Prunasin + D-Glucose <=> Amygdalin + H2O (R02985, EC 3.2.1.21). Catalysed by beta-glucosidase: D7D52_21100; beta-glucosidase: D7D52_10610, D7D52_10690, D7D52_17370, D7D52_17380, D7D52_20665.
  Lotaustralin => (2R)-2-Hydroxy-2-methylbutanenitrile. Lotaustralin + H2O <=> (2R)-2-Hydroxy-2-methylbutanenitrile + beta-D-Glucose (R10039, EC 3.2.1.21). Catalysed by beta-glucosidase: D7D52_21100; beta-glucosidase: D7D52_10610, D7D52_10690, D7D52_17370, D7D52_17380, D7D52_20665.
  Linamarin => Acetone cyanohydrin. Linamarin + H2O <=> Acetone cyanohydrin + beta-D-Glucose (R10040, EC 3.2.1.21). Catalysed by beta-glucosidase: D7D52_21100; beta-glucosidase: D7D52_10610, D7D52_10690, D7D52_17370, D7D52_17380, D7D52_20665.
